1,4-dihydroxy-2-naphthoate biosynthesis in Flavobacterium rivulicola

Class: Quinol/quinone metabolism. Proteins placed by automatic annotation (unreviewed entries).

Sub-pathway: 1,4-dihydroxy-2-naphthoate from chorismate
Step 2 of 7: 2-succinyl-5-enolpyruvyl-6-hydroxy-3-cyclohexene-1-carboxylic-acid synthase (EC 2.2.1.9). Genes: menD (HKT18_12895, A0A7Y3RAV3)
  isochorismate + 2-oxoglutarate + H(+) = 5-enolpyruvoyl-6-hydroxy-2-succinyl-cyclohex-3-ene-1-carboxylate + CO2 [RHEA:25593]
Step 6 of 7: 1,4-dihydroxy-2-naphthoyl-CoA synthase (EC 4.1.3.36). Genes: menB (HKT18_05860, A0A7Y3R8Y4)
  2-succinylbenzoyl-CoA + H(+) = 1,4-dihydroxy-2-naphthoyl-CoA + H2O [RHEA:26562]
